Lysine biosynthesis in Serpentinimonas maccroryi
Subsystem of KBase model GCF_000828915.1, a genome-scale metabolic model of Serpentinimonas maccroryi. It holds 8 reactions and 5 genes.
The model file names no subsystems; reactions are grouped by the subsystem or pathway that their identifiers have in BiGG, VMH, KEGG or MetaCyc, so a group may be only a fragment of its pathway.

1. rxn03012 (rxn03012_c0), EC 3.5.99.-
   L-2-Amino-6-oxopimelate → H2O + H+ + tetrahydrodipicolinate  (cytosol)

2. Succinyl-CoA:2,3,4,5-tetrahydropyridine-2,6-dicarboxylate N-succinyltransferase (rxn03031_c0), EC 2.3.1.117
   CoA + N-Succinyl-L-2-amino-6-oxopimelate → H2O + Succinyl-CoA + tetrahydrodipicolinate  (cytosol)
   Genes: SMCB_RS07085

3. N-Succinyl-LL-2,6-diaminoheptanedioate amidohydrolase (rxn01973_c0), EC 3.5.1.18
   H2O + N-Succinyl-L-2,6-diaminopimelate ⇌ Succinate + LL-2,6-Diaminopimelate  (cytosol)
   Genes: SMCB_RS07095

4. LL-2,6-Diaminoheptanedioate 2-epimerase (rxn01974_c0), EC 5.1.1.7
   LL-2,6-Diaminopimelate ⇌ meso-2,6-Diaminopimelate  (cytosol)
   Genes: SMCB_RS10145

5. UDP-N-acetylmuramoyl-L-alanyl-D-glutamate:(L)-meso-2,6-diaminoheptanedioate gamma-ligase (ADP-forming) (rxn02011_c0), EC 6.3.2.13
   ATP + meso-2,6-Diaminopimelate + UDP-N-acetylmuramoyl-L-alanyl-D-glutamate → ADP + Phosphate + H+ + UDP-N-acetylmuramoyl-L-alanyl-D-gamma-glutamyl-meso-2-6-diaminopimelate  (cytosol)
   Genes: SMCB_RS10080

6. UDP-N-acetylmuramoyl-L-alanyl-D-glutamyl-meso-2,6-diaminoheptanedioate:D-alanyl-D-alanine ligase(ADP-forming) (rxn03164_c0), EC 6.3.2.10, 6.3.2.15
   ATP + Ala-Ala + UDP-N-acetylmuramoyl-L-alanyl-D-gamma-glutamyl-meso-2-6-diaminopimelate → ADP + Phosphate + H+ + UDP-N-acetylmuramoyl-L-alanyl-D-glutamyl-6-carboxy-L-lysyl-D-alanyl- D-alanine  (cytosol)

7. meso-2,6-diaminoheptanedioate carboxy-lyase (L-lysine-forming) (rxn00313_c0), EC 4.1.1.20
   H+ + meso-2,6-Diaminopimelate → CO2 + L-Lysine  (cytosol)
   Genes: SMCB_RS09385

8. 2,3,4,5-Tetrahydrodipicolinate:NADP+ oxidoreductase (rxn02929_c0), EC 1.3.1.26
   NADPH + H+ + Dihydrodipicolinate → NADP + tetrahydrodipicolinate  (cytosol)